A pathway in Danio rerio.

Interactions:
- Palmitoyl-CoA + Serine => 3-keto-sphinganine (catalysed by (sptlc1, sptlc2a); Rhea 14762)
- 3-keto-sphinganine => Sphinganine (catalysed by kdsr; Rhea 22642)
- Sphinganine + ATP => Sphinganine-1-phosphate + ADP (catalysed by (sphk2, SPHK1); Rhea 15466)
- Sphinganine + CoA(22:0) => C22DH-Cer (catalysed by cers4b)
- Sphinganine + CoA(24:0) => C24DH-Cer (catalysed by cers2a, cers4b)
- Sphinganine + CoA(20:0) => C20DH-Cer (catalysed by cers4b)
- Sphinganine + CoA(26:1) => C26:1DH-Cer (catalysed by cers3b)
- Sphinganine + CoA(24:1) => C24:1DH-Cer (catalysed by cers2a)
- Sphinganine + CoA(14:0) => C14DH-Ceramide (catalysed by (cers5, cers6))
- Sphinganine + CoA(18:0) => C18DH-Cer (catalysed by (cers4b, cers1))
- Sphinganine + CoA(16:0) => C16DH-Cer (catalysed by (cers5, cers6); Rhea 36540; Kinetic info: [PMID:17977534]; PMID 17977534)
- Sphinganine + CoA(26:0) => C26DH-Cer (catalysed by cers3b)
- Sphinganine-1-phosphate + H₂O => Sphinganine (catalysed by (sgpp1 (sgpp1b), SGPP2); Rhea 27515; PMID 11756451)
- Sphinganine-1-phosphate => Hexadecanal + Ethanolamine-phosphate (catalysed by sgpl1)
- C22DH-Cer => C22DH CerP
- C22DH-Cer => C22DH SM
- C22DH-Cer => C22DH GlcCer
- C22DH-Cer => C22DH GalCer
- C22DH-Cer => C22 Cer
- C22DH SM => C22DH-Cer
- C22 Cer => C22 SM
- C22 Cer => C22 CerP
- C22 Cer => C22 GlcCer
- C22 Cer => C22 GalCer
- C22 Cer => Sphingosine (catalysed by asah1a)
- C22 SM => C22 Cer
- Sphingosine => Sphingosine-1-phosphate (catalysed by (sphk2, SPHK1))
- Sphingosine-1-phosphate => Sphingosine (catalysed by (plpp1a, plpp3, plpp2b))
- Sphingosine-1-phosphate => 1-Hexadecenal + Ethanolamine-phosphate (catalysed by sgpl1)
- C24DH-Cer => C24DH SM
- C24DH-Cer => C24DH CerP
- C24DH-Cer => C24DH GlcCer
- C24DH-Cer => C24DH GalCer
- C24DH-Cer => C24 Cer
- C24DH SM => C24DH-Cer
- C24 Cer => C24 SM
- C24 Cer => C24 CerP
- C24 Cer => C24 GlcCer
- C24 Cer => C24 GalCer
- C24 Cer => Sphingosine (catalysed by asah1a)
- C24 SM => C24 Cer
- C20DH-Cer => C20DH CerP
- C20DH-Cer => C20DH SM
- C20DH-Cer => C20DH GlcCer
- C20DH-Cer => C20DH GalCer
- C20DH-Cer => C20 Cer
- C20DH SM => C20DH-Cer
- C20 Cer => C20 CerP
- C20 Cer => C20 SM
- C20 Cer => C20 GalCer
- C20 Cer => C20 GlcCer
- C20 Cer => Sphingosine (catalysed by asah1a)
- C20 SM => C20 Cer
- C26:1DH-Cer => C26:1DH SM
- C26:1DH-Cer => C26:1DH CerP
- C26:1DH-Cer => C26:1DH GlcCer
- C26:1DH-Cer => C26:1DH GalCer
- C26:1DH-Cer => C26:1 Cer
- C26:1DH SM => C26:1DH-Cer
- C26:1 Cer => C26:1 SM
- C26:1 Cer => C26:1 CerP
- C26:1 Cer => C26:1 GlcCer
- C26:1 Cer => C26:1 GalCer
- C26:1 Cer => Sphingosine (catalysed by asah1a)
- C26:1 SM => C26:1 Cer
- C24:1DH-Cer => C24:1DH CerP
- C24:1DH-Cer => C24:1DH SM
- C24:1DH-Cer => C24:1DH GlcCer
- C24:1DH-Cer => C24:1DH GalCer
- C24:1DH-Cer => C24:1 Cer
- C24:1DH SM => C24:1DH-Cer
- C24:1 Cer => C24:1 SM
- C24:1 Cer => C24:1 CerP
- C24:1 Cer => C24:1 GlcCer
- C24:1 Cer => C24:1 GalCer
- C24:1 Cer => Sphingosine (catalysed by asah1a)
- C24:1 SM => C24:1 Cer
- C18DH-Cer => C18DH CerP
- C18DH-Cer => C18DH SM
- C18DH-Cer => C18DH GlcCer
- C18DH-Cer => C18DH GalCer
- C18DH-Cer => C18 Cer
- C18DH SM => C18DH-Cer
- C18 Cer => C18 CerP
- C18 Cer => C18 SM
- C18 Cer => C18 GlcCer
- C18 Cer => C18 GalCer
- C18 Cer => Sphingosine (catalysed by asah1a)
- C18 SM => C18 Cer
- C16DH-Cer -> C16DH CerP (catalysed by cerk)
- C16DH-Cer => C16DH SM (catalysed by (SGMS1 (sgms1a), sgms2b))
- C16DH-Cer => C16DH GlcCer (catalysed by ugcg)
- C16DH-Cer => C16DH GalCer (catalysed by ugt8)
- C16DH-Cer => C16 Cer (catalysed by (degs1, degs2))
- C16DH SM => C16DH-Cer (catalysed by smpd1)
- C16 Cer => C16 CerP (catalysed by cerk)
- C16 Cer => C16 SM (catalysed by (SGMS1 (sgms1a), sgms2b))
- C16 Cer => C16 GlcCer (catalysed by ugcg)
- C16 Cer => C16 GalCer (catalysed by ugt8)
- C16 Cer => Sphingosine (catalysed by asah1a)
- C16 SM => C16 Cer (catalysed by smpd1)
- C26DH-Cer => C26DH SM
- C26DH-Cer => C26DH CerP
- C26DH-Cer => C26DH GlcCer
- C26DH-Cer => C26DH GalCer
- C26DH-Cer => C26 Cer
- C26DH SM => C26DH-Cer
- C26 Cer => C26 SM
- C26 Cer => C26 CerP
- C26 Cer => C26 GlcCer
- C26 Cer => C26 GalCer
- C26 Cer => Sphingosine (catalysed by asah1a)
- C26 SM => C26 Cer
- High fat diet stimulates cers5 (PMID 26853464)

Genes and proteins (26): plpp1a, cerk, sgpp1b, asah1a, sgms1a, sphk2, sgpl1, ugcg, sptlc1, sphk1, degs1, kdsr, sptlc2a, cers4b, cers5, cers6, smpd1, degs2, sgms2b, plpp3, plpp2b, ugt8, cers1, cers2a, cers3b, sgpp2

Metabolites: ATP, 3-keto-sphinganine, Palmitoyl-CoA, Serine, Hexadecanal, Ethanolamine-phosphate, H₂O, Sphingosine, Sphinganine, Sphinganine-1-phosphate, C16 CerP, C16DH CerP, C16 SM, C16 GlcCer, C16DH SM, C16DH GlcCer, C16 GalCer, C16DH GalCer, Sphingosine-1-phosphate, 1-Hexadecenal, CoA(16:0), CoA(18:0), CoA(20:0), CoA(22:0), CoA(24:0), CoA(24:1), C16DH-Cer, CoA(26:0), CoA(26:1), ADP, CoA(14:0), C14DH-Ceramide, C16 Cer, C18 CerP, C18DH CerP, C18 SM, C18 GlcCer, C18DH SM, C18DH GlcCer, C18 GalCer, C18DH GalCer, C18DH-Cer, C18 Cer, C20 CerP, C20DH CerP, C20 SM, C20 GlcCer, C20DH SM, C20DH GlcCer, C20 GalCer, C20DH GalCer, C20DH-Cer, C20 Cer, C22 CerP, C22DH CerP, C22 SM, C22 GlcCer, C22DH SM, C22DH GlcCer, C22 GalCer, C22DH GalCer, C22DH-Cer, C22 Cer, C24 CerP, C24DH CerP, C24 SM, C24 GlcCer, C24DH SM, C24DH GlcCer, C24 GalCer, C24DH GalCer, C24DH-Cer, C24 Cer, C24:1 CerP, C24:1DH CerP, C24:1 SM, C24:1 GlcCer, C24:1DH SM, C24:1DH GlcCer, C24:1 GalCer, C24:1DH GalCer, C24:1DH-Cer, C24:1 Cer, C26:1 CerP, C26:1DH CerP, C26:1 SM, C26:1 GlcCer, C26:1DH SM, C26:1DH GlcCer, C26:1 GalCer, C26:1DH GalCer, C26:1DH-Cer, C26:1 Cer, C26 CerP, C26DH CerP, C26 SM, C26 GlcCer, C26DH SM, C26DH GlcCer, C26 GalCer, C26DH GalCer, C26DH-Cer, C26 Cer

This is the pathway: Sphingolipid metabolism: integrated pathway
Organism: Danio rerio. WikiPathways WP4726.
This pathway was inferred from Mus musculus pathway [WP4690_107209.gpml] with a 95.0% conversion rate.
Classified as: sphingolipid metabolic pathway; sphingolipid biosynthetic pathway; cholesterol biosynthetic pathway; sphingomyelin metabolic pathway

This pathway is inspired by the Lipidmaps>Sphingolipids pathway (all chain lengths). Sphingolipids are a class of lipids, which act as signal transduction and cell recognition molecules.

This pathway shows all different tail lengths and their conversions into specific products. All products are annotated with lipid-specific identifiers (if available). The general overview pathway can be found here.

Notes on components:
- Palmitoyl-CoA: aka CoA(16:0)
- C16 SM: SM = sphingomyelin
- C16DH SM: SM = sphingomyelin
- CoA(22:0): AKA "Coenzyme A, S-​docosanoate"
- CoA(24:0): AKA "Coenzyme A, S-​(tetracosanoate)​"
- CoA(24:1): AKA "Coenzyme A, S-​(15Z)​-​15-​tetracosenoate"
- cers2a: Original LipidMaps annotation
- CoA(26:0): AKA "Coenzyme A, S-​hexacosanoate"
- cers4b: Protein found in literature (not in original LipidMapsPW)
- C18 SM: SM = sphingomyelin
- C18DH SM: SM = sphingomyelin
- C20 SM: SM = sphingomyelin
- C20DH SM: SM = sphingomyelin
- C22 SM: SM = sphingomyelin
- C22DH SM: SM = sphingomyelin
- C24 SM: SM = sphingomyelin
- C24DH SM: SM = sphingomyelin
- C24:1 SM: SM = sphingomyelin
- C24:1DH SM: SM = sphingomyelin
- C26:1 SM: SM = sphingomyelin
- C26:1DH SM: SM = sphingomyelin
- C26 SM: SM = sphingomyelin
- C26DH SM: SM = sphingomyelin
Literature for components:
- 3-keto-sphinganine: PMID 12011104
- Palmitoyl-CoA: PMID 12011104
- Serine: PMID 12011104
- Sphinganine: PMID 12011104
- cers5: PMID 16100120, 26853464, 15823095
- cers6: PMID 15823095
- cers1: PMID 15823095
- cers2a: PMID 15823095
- cers4b: PMID 15823095
- cers5: PMID 15823095
- C16 Cer: PMID 12011104
References:
- Merrill AH Jr (2002) De novo sphingolipid biosynthesis: a necessary, but dangerous, pathway. J Biol Chem. PMID 12011104
- Le Stunff H et al. (2002) Characterization of murine sphingosine-1-phosphate phosphohydrolase. J Biol Chem. PMID 11756451
- Lahiri S et al. (2005) LASS5 is a bona fide dihydroceramide synthase that selectively utilizes palmitoyl-CoA as acyl donor. J Biol Chem. PMID 16100120
- Mizutani Y et al. (2005) Mammalian Lass6 and its related family members regulate synthesis of specific ceramides. Biochem J. PMID 15823095
- Gosejacob D et al. (2016) Ceramide Synthase 5 Is Essential to Maintain C16:0-Ceramide Pools and Contributes to the Development of Diet-induced Obesity. J Biol Chem. PMID 26853464
- Lahiri S et al. (2007) Kinetic characterization of mammalian ceramide synthases: determination of K(m) values towards sphinganine. FEBS Lett. PMID 17977534
- Dennis EA et al. (2010) A mouse macrophage lipidome. J Biol Chem. PMID 20923771